EMBL GEMs Carnobacterium mobile DSM 4848 MT37L: Cell Envelope Biosynthesis
Organism: Carnobacterium mobile DSM 4848 MT37L
104 reactions and 36 genes.
The model file names no subsystems; reactions are grouped by the subsystem or pathway that their identifiers have in BiGG, VMH, KEGG or MetaCyc, so a group may be only a fragment of its pathway.

1. 3-oxoacyl-[acyl-carrier-protein] reductase (n-C4:0), EC 1.1.1.100
   Acetoacetyl-ACP + H+ + NADPH ⇌ (3R)-3-Hydroxyacyl-[acyl-carrier protein] + NADP+  (cytosol)
   Genes: WP_035027863.1 or WP_035029184.1 or WP_035031206.1 or WP_035031479.1 or WP_035032012.1

2. 3-hydroxyacyl-[acyl-carrier-protein] dehydratase (n-C4:0), EC 4.2.1.58
   (3R)-3-Hydroxyacyl-[acyl-carrier protein] → But-2-enoyl-[acyl-carrier protein] + H2O  (cytosol)
   Genes: WP_035027867.1

3. Enoyl-[acyl-carrier-protein] reductase (NADH) (n-C4:0), EC 2.3.1.-
   But-2-enoyl-[acyl-carrier protein] + H+ + NADH → Butyryl-ACP (n-C4:0ACP) + NAD+  (cytosol)
   Genes: WP_035027860.1

4. 3-oxoacyl-[acyl-carrier-protein] synthase (n-C6:0), EC 2.3.1.86
   Butyryl-ACP (n-C4:0ACP) + H+ + Malonyl-[acyl-carrier protein] → 3-Oxohexanoyl-[acyl-carrier protein] + Acyl carrier protein + CO2  (cytosol)
   Genes: WP_035027854.1 or WP_035032676.1

5. 3-oxoacyl-[acyl-carrier-protein] reductase (n-C6:0), EC 2.3.1.86
   3-Oxohexanoyl-[acyl-carrier protein] + H+ + NADPH ⇌ (R)-3-Hydroxyhexanoyl-[acyl-carrier protein] + NADP+  (cytosol)
   Genes: WP_035027863.1 or WP_035029184.1 or WP_035031206.1 or WP_035031479.1 or WP_035032012.1

6. 3-hydroxyacyl-[acyl-carrier-protein] dehydratase (n-C6:0), EC 4.2.1.59
   (R)-3-Hydroxyhexanoyl-[acyl-carrier protein] → H2O + Trans-Hex-2-enoyl-[acyl-carrier protein]  (cytosol)
   Genes: WP_035027867.1

7. Enoyl-[acyl-carrier-protein] reductase (NADH) (n-C6:0), EC 2.3.1.-
   H+ + NADH + Trans-Hex-2-enoyl-[acyl-carrier protein] → Hexanoyl-ACP (n-C6:0ACP) + NAD+  (cytosol)
   Genes: WP_035027860.1

8. 3-oxoacyl-[acyl-carrier-protein] synthase (n-C8:0), EC 2.3.1.86
   H+ + Hexanoyl-ACP (n-C6:0ACP) + Malonyl-[acyl-carrier protein] → 3-Oxooctanoyl-[acyl-carrier protein] + Acyl carrier protein + CO2  (cytosol)
   Genes: WP_035027854.1 or WP_035032676.1

9. 3-oxoacyl-[acyl-carrier-protein] reductase (n-C8:0), EC 2.3.1.86
   3-Oxooctanoyl-[acyl-carrier protein] + H+ + NADPH ⇌ (R)-3-Hydroxyoctanoyl-[acyl-carrier protein] + NADP+  (cytosol)
   Genes: WP_035027863.1 or WP_035029184.1 or WP_035031206.1 or WP_035031479.1 or WP_035032012.1

10. 3-hydroxyacyl-[acyl-carrier-protein] dehydratase (n-C8:0), EC 4.2.1.59
   (R)-3-Hydroxyoctanoyl-[acyl-carrier protein] → H2O + Trans-Oct-2-enoyl-[acyl-carrier protein]  (cytosol)
   Genes: WP_035027867.1

11. Enoyl-[acyl-carrier-protein] reductase (NADH) (n-C8:0), EC 2.3.1.-
   H+ + NADH + Trans-Oct-2-enoyl-[acyl-carrier protein] → NAD+ + Octanoyl-ACP (n-C8:0ACP)  (cytosol)
   Genes: WP_035027860.1

12. 3-oxoacyl-[acyl-carrier-protein] synthase (n-C10:0), EC 2.3.1.86
   H+ + Malonyl-[acyl-carrier protein] + Octanoyl-ACP (n-C8:0ACP) → 3-Oxodecanoyl-[acyl-carrier protein] + Acyl carrier protein + CO2  (cytosol)
   Genes: WP_035027854.1 or WP_035032676.1

13. 3-oxoacyl-[acyl-carrier-protein] reductase (n-C10:0), EC 2.3.1.86
   3-Oxodecanoyl-[acyl-carrier protein] + H+ + NADPH ⇌ (R)-3-Hydroxydecanoyl-[acyl-carrier protein] + NADP+  (cytosol)
   Genes: WP_035027863.1 or WP_035029184.1 or WP_035031206.1 or WP_035031479.1 or WP_035032012.1

14. 3-hydroxyacyl-[acyl-carrier-protein] dehydratase (n-C10:0), EC 4.2.1.59
   (R)-3-Hydroxydecanoyl-[acyl-carrier protein] → H2O + Trans-Dec-2-enoyl-[acyl-carrier protein]  (cytosol)
   Genes: WP_035027867.1

15. Enoyl-[acyl-carrier-protein] reductase (NADH) (n-C10:0), EC 2.3.1.-
   H+ + NADH + Trans-Dec-2-enoyl-[acyl-carrier protein] → Decanoyl-ACP (n-C10:0ACP) + NAD+  (cytosol)
   Genes: WP_035027860.1

16. 3-oxoacyl-[acyl-carrier-protein] synthase (n-C12:0), EC 2.3.1.86
   Decanoyl-ACP (n-C10:0ACP) + H+ + Malonyl-[acyl-carrier protein] → 3-Oxododecanoyl-[acyl-carrier protein] + Acyl carrier protein + CO2  (cytosol)
   Genes: WP_035027854.1 or WP_035032676.1

17. 3-oxoacyl-[acyl-carrier-protein] reductase (n-C12:0), EC 2.3.1.86
   3-Oxododecanoyl-[acyl-carrier protein] + H+ + NADPH ⇌ (R)-3-Hydroxydodecanoyl-[acyl-carrier protein] + NADP+  (cytosol)
   Genes: WP_035027863.1 or WP_035029184.1 or WP_035031206.1 or WP_035031479.1 or WP_035032012.1

18. 3-hydroxyacyl-[acyl-carrier-protein] dehydratase (n-C12:0), EC 4.2.1.59
   (R)-3-Hydroxydodecanoyl-[acyl-carrier protein] → H2O + Trans-Dodec-2-enoyl-[acyl-carrier protein]  (cytosol)
   Genes: WP_035027867.1

19. Enoyl-[acyl-carrier-protein] reductase (NADH) (n-C12:0), EC 2.3.1.-
   H+ + NADH + Trans-Dodec-2-enoyl-[acyl-carrier protein] → Dodecanoyl-ACP (n-C12:0ACP) + NAD+  (cytosol)
   Genes: WP_035027860.1

20. 3-oxoacyl-[acyl-carrier-protein] synthase (n-C14:0), EC 2.3.1.86
   Dodecanoyl-ACP (n-C12:0ACP) + H+ + Malonyl-[acyl-carrier protein] → 3-Oxotetradecanoyl-[acyl-carrier protein] + Acyl carrier protein + CO2  (cytosol)
   Genes: WP_035027854.1 or WP_035032676.1

21. 3-oxoacyl-[acyl-carrier-protein] reductase (n-C14:0), EC 2.3.1.86
   3-Oxotetradecanoyl-[acyl-carrier protein] + H+ + NADPH ⇌ (R)-3-Hydroxytetradecanoyl-[acyl-carrier protein] + NADP+  (cytosol)
   Genes: WP_035027863.1 or WP_035029184.1 or WP_035031206.1 or WP_035031479.1 or WP_035032012.1

22. 3-hydroxyacyl-[acyl-carrier-protein] dehydratase (n-C14:0), EC 4.2.1.59
   (R)-3-Hydroxytetradecanoyl-[acyl-carrier protein] → H2O + Trans-Tetradec-2-enoyl-[acyl-carrier protein]  (cytosol)
   Genes: WP_035027867.1

23. Enoyl-[acyl-carrier-protein] reductase (NADH) (n-C14:0), EC 2.3.1.-
   H+ + NADH + Trans-Tetradec-2-enoyl-[acyl-carrier protein] → Myristoyl-ACP (n-C14:0ACP) + NAD+  (cytosol)
   Genes: WP_035027860.1

24. 3-oxoacyl-[acyl-carrier-protein] synthase (n-C16:0), EC 2.3.1.86
   H+ + Malonyl-[acyl-carrier protein] + Myristoyl-ACP (n-C14:0ACP) → 3-Oxohexadecanoyl-[acyl-carrier protein] + Acyl carrier protein + CO2  (cytosol)
   Genes: WP_035027854.1 or WP_035032676.1

25. 3-oxoacyl-[acyl-carrier-protein] reductase (n-C16:0), EC 2.3.1.86
   3-Oxohexadecanoyl-[acyl-carrier protein] + H+ + NADPH ⇌ R-3-hydroxypalmitoyl-[acyl-carrier protein] + NADP+  (cytosol)
   Genes: WP_035027863.1 or WP_035029184.1 or WP_035031206.1 or WP_035031479.1 or WP_035032012.1

26. 3-hydroxyacyl-[acyl-carrier-protein] dehydratase (n-C16:0), EC 4.2.1.59
   R-3-hydroxypalmitoyl-[acyl-carrier protein] → H2O + Trans-Hexadec-2-enoyl-[acyl-carrier protein]  (cytosol)
   Genes: WP_035027867.1

27. Enoyl-[acyl-carrier-protein] reductase (NADH) (n-C16:0), EC 1.3.1.9
   H+ + NADH + Trans-Hexadec-2-enoyl-[acyl-carrier protein] → NAD+ + Palmitoyl-ACP (n-C16:0ACP)  (cytosol)
   Genes: WP_035027860.1

28. 3-oxoacyl-[acyl-carrier-protein] synthase (n-C18:0), EC 2.3.1.41
   H+ + Malonyl-[acyl-carrier protein] + Palmitoyl-ACP (n-C16:0ACP) → 3-Oxooctadecanoyl-[acyl-carrier protein] + Acyl carrier protein + CO2  (cytosol)
   Genes: WP_035027854.1 or WP_035032676.1

29. 3-oxoacyl-[acyl-carrier-protein] reductase (n-C18:0), EC 1.1.1.100
   3-Oxooctadecanoyl-[acyl-carrier protein] + H+ + NADPH ⇌ (R)-3-Hydroxyoctadecanoyl-[acyl-carrier protein] + NADP+  (cytosol)
   Genes: WP_035027863.1 or WP_035029184.1 or WP_035031206.1 or WP_035031479.1 or WP_035032012.1

30. 3-hydroxyacyl-[acyl-carrier-protein] dehydratase (n-C18:0), EC 4.2.1.61
   (R)-3-Hydroxyoctadecanoyl-[acyl-carrier protein] → H2O + Trans-octadec-2-enoyl-[acyl-carrier protein]  (cytosol)
   Genes: WP_035027867.1

31. Enoyl-[acyl-carrier-protein] reductase (NADH) (n-C18:0), EC 1.3.1.9
   H+ + NADH + Trans-octadec-2-enoyl-[acyl-carrier protein] → NAD+ + Octadecanoyl-ACP (n-C18:0ACP)  (cytosol)
   Genes: WP_035027860.1

32. Acyl-[acyl-carrier-protein] synthetase (n-C14:0), EC 6.2.1.20
   Acyl carrier protein + ATP + Tetradecanoate (n-C14:0) → AMP + Myristoyl-ACP (n-C14:0ACP) + Diphosphate  (cytosol)

33. Acyl-[acyl-carrier-protein] synthetase  (n-C16:0), EC 6.2.1.20
   Acyl carrier protein + ATP + Hexadecanoate (n-C16:0) → AMP + Palmitoyl-ACP (n-C16:0ACP) + Diphosphate  (cytosol)

34. Acyl-[acyl-carrier-protein] synthetase  (n-C16:1)
   Acyl carrier protein + ATP + Hexadecenoate (n-C16:1) → AMP + Cis-hexadec-9-enoyl-[acyl-carrier protein] (n-C16:1) + Diphosphate  (cytosol)

35. 3-oxoacyl-[acyl-carrier-protein] synthase (n-C18:1), EC 2.3.1.179
   H+ + Cis-hexadec-9-enoyl-[acyl-carrier protein] (n-C16:1) + Malonyl-[acyl-carrier protein] → 3-oxo-cis-vacc-11-enoyl-[acyl-carrier protein] + Acyl carrier protein + CO2  (cytosol)
   Genes: WP_035027854.1 or WP_035032676.1

36. 3-oxoacyl-[acyl-carrier-protein] reductase (n-C18:1), EC 1.1.1.100
   3-oxo-cis-vacc-11-enoyl-[acyl-carrier protein] + H+ + NADPH → (R)-3-hydroxy-cis-vacc-11-enoyl-[acyl-carrier protein] + NADP+  (cytosol)
   Genes: WP_035027863.1 or WP_035029184.1 or WP_035031206.1 or WP_035031479.1 or WP_035032012.1

37. 3-hydroxyacyl-[acyl-carrier-protein] dehydratase (n-C18:1), EC 4.2.1.61
   (R)-3-hydroxy-cis-vacc-11-enoyl-[acyl-carrier protein] → H2O + Trans-3-cis-11-vacceoyl-[acyl-carrier protein]  (cytosol)
   Genes: WP_035027867.1

38. Enoyl-[acyl-carrier-protein] reductase (NADH) (n-C18:1), EC 1.3.1.9
   H+ + NADH + Trans-3-cis-11-vacceoyl-[acyl-carrier protein] → NAD+ + Cis-octadec-11-enoyl-[acyl-carrier protein] (n-C18:1)  (cytosol)
   Genes: WP_035027860.1

39. Acyl-[acyl-carrier-protein] synthetase  (n-C18:1)
   Acyl carrier protein + ATP + Octadecenoate (n-C18:1) → AMP + Cis-octadec-11-enoyl-[acyl-carrier protein] (n-C18:1) + Diphosphate  (cytosol)

40. Acyl-[acyl-carrier-protein] synthetase  (n-C18:0), EC 6.2.1.20
   Acyl carrier protein + ATP + Octadecanoate (n-C18:0) → AMP + Octadecanoyl-ACP (n-C18:0ACP) + Diphosphate  (cytosol)

41. Acyl-[acyl-carrier-protein] synthetase  (n-C12:0), EC 6.2.1.
   Acyl carrier protein + ATP + Dodecanoate (n-C12:0) → AMP + Dodecanoyl-ACP (n-C12:0ACP) + Diphosphate  (cytosol)

42. Trans-2-decenoyl-ACP isomerase
   Trans-Dec-2-enoyl-[acyl-carrier protein] ⇌ Cis-dec-3-enoyl-[acyl-carrier protein] (n-C10:1)  (cytosol)

43. 3-oxoacyl-[acyl-carrier-protein] synthase (n-C12:1), EC 2.3.1.41
   Cis-dec-3-enoyl-[acyl-carrier protein] (n-C10:1) + H+ + Malonyl-[acyl-carrier protein] → 3-oxo-cis-dodec-5-enoyl-[acyl-carrier protein] + Acyl carrier protein + CO2  (cytosol)
   Genes: WP_035027854.1 or WP_035032676.1

44. 3-oxoacyl-[acyl-carrier-protein] reductase (n-C12:1), EC 1.1.1.100
   3-oxo-cis-dodec-5-enoyl-[acyl-carrier protein] + H+ + NADPH → (R)-3-hydroxy-cis-dodec-5-enoyl-[acyl-carrier protein] + NADP+  (cytosol)
   Genes: WP_035027863.1 or WP_035029184.1 or WP_035031206.1 or WP_035031479.1 or WP_035032012.1

45. 3-hydroxyacyl-[acyl-carrier-protein] dehydratase (n-C12:1), EC 4.2.1.61
   (R)-3-hydroxy-cis-dodec-5-enoyl-[acyl-carrier protein] → H2O + Trans-3-cis-5-dodecenoyl-[acyl-carrier protein]  (cytosol)
   Genes: WP_035027867.1

46. Enoyl-[acyl-carrier-protein] reductase (NADH) (n-C12:1), EC 1.3.1.9
   H+ + NADH + Trans-3-cis-5-dodecenoyl-[acyl-carrier protein] → Cis-dodec-5-enoyl-[acyl-carrier protein] (n-C12:1) + NAD+  (cytosol)
   Genes: WP_035027860.1

47. 3-oxoacyl-[acyl-carrier-protein] synthase (n-C14:1), EC 2.3.1.41
   Cis-dodec-5-enoyl-[acyl-carrier protein] (n-C12:1) + H+ + Malonyl-[acyl-carrier protein] → 3-oxo-cis-myristol-7-eoyl-[acyl-carrier protein] + Acyl carrier protein + CO2  (cytosol)
   Genes: WP_035027854.1 or WP_035032676.1

48. 3-oxoacyl-[acyl-carrier-protein] reductase (n-C14:1), EC 1.1.1.100
   3-oxo-cis-myristol-7-eoyl-[acyl-carrier protein] + H+ + NADPH → (R)-3-hydroxy-cis-myristol-7-eoyl-[acyl-carrier protein] + NADP+  (cytosol)
   Genes: WP_035027863.1 or WP_035029184.1 or WP_035031206.1 or WP_035031479.1 or WP_035032012.1

49. 3-hydroxyacyl-[acyl-carrier-protein] dehydratase (n-C14:1), EC 4.2.1.61
   (R)-3-hydroxy-cis-myristol-7-eoyl-[acyl-carrier protein] → H2O + Trans-3-cis-7-myristoleoyl-[acyl-carrier protein]  (cytosol)
   Genes: WP_035027867.1

50. Enoyl-[acyl-carrier-protein] reductase (NADH) (n-C14:1), EC 1.3.1.9
   H+ + NADH + Trans-3-cis-7-myristoleoyl-[acyl-carrier protein] → NAD+ + Cis-tetradec-7-enoyl-[acyl-carrier protein] (n-C14:1)  (cytosol)
   Genes: WP_035027860.1

51. 3-oxoacyl-[acyl-carrier-protein] synthase (n-C16:1), EC 2.3.1.41
   H+ + Malonyl-[acyl-carrier protein] + Cis-tetradec-7-enoyl-[acyl-carrier protein] (n-C14:1) → 3-oxo-cis-palm-9-eoyl-[acyl-carrier protein] + Acyl carrier protein + CO2  (cytosol)
   Genes: WP_035027854.1 or WP_035032676.1

52. 3-oxoacyl-[acyl-carrier-protein] reductase (n-C16:1), EC 1.1.1.100
   3-oxo-cis-palm-9-eoyl-[acyl-carrier protein] + H+ + NADPH → (R)-3-hydroxy-cis-palm-9-eoyl-[acyl-carrier protein] + NADP+  (cytosol)
   Genes: WP_035027863.1 or WP_035029184.1 or WP_035031206.1 or WP_035031479.1 or WP_035032012.1

53. 3-hydroxyacyl-[acyl-carrier-protein] dehydratase (n-C16:1), EC 4.2.1.61
   (R)-3-hydroxy-cis-palm-9-eoyl-[acyl-carrier protein] → H2O + Trans-3-cis-9-palmitoleoyl-[acyl-carrier protein]  (cytosol)
   Genes: WP_035027867.1

54. Enoyl-[acyl-carrier-protein] reductase (NADH) (n-C16:1), EC 1.3.1.9
   H+ + NADH + Trans-3-cis-9-palmitoleoyl-[acyl-carrier protein] → Cis-hexadec-9-enoyl-[acyl-carrier protein] (n-C16:1) + NAD+  (cytosol)
   Genes: WP_035027860.1

55. Fatty-acyl-ACP hydrolase, EC 3.1.2.21
   H2O + Octanoyl-ACP (n-C8:0ACP) → Acyl carrier protein + H+ + Octanoate (n-C8:0)  (cytosol)

56. D-alanine-D-alanine ligase (reversible), EC 6.3.2.4
   2 D-Alanine + ATP ⇌ ADP + D-Alanyl-D-alanine + H+ + Phosphate  (cytosol)
   Genes: WP_035030246.1

57. UDP-N-acetylmuramoyl-L-alanyl-D-glutamyl-meso-2,6-diaminopimeloyl-D-alanyl-D-alanine synthetase, EC 6.3.2.10
   D-Alanyl-D-alanine + ATP + UDP-N-acetylmuramoyl-L-alanyl-D-gamma-glutamyl-meso-2,6-diaminopimelate → ADP + H+ + Phosphate + UDP-N-acetylmuramoyl-L-alanyl-D-glutamyl-meso-2,6-diaminopimeloyl-D-alanyl-D-alanine  (cytosol)
   Genes: WP_035030243.1

58. Phospho-N-acetylmuramoyl-pentapeptide-transferase (meso-2,6-diaminopimelate), EC 2.7.8.13
   Undecaprenyl phosphate + UDP-N-acetylmuramoyl-L-alanyl-D-glutamyl-meso-2,6-diaminopimeloyl-D-alanyl-D-alanine → Undecaprenyl-diphospho-N-acetylmuramoyl-L-alanyl-D-glutamyl-meso-2,6-diaminopimeloyl-D-alanyl-D-alanine + UMP  (cytosol)
   Genes: WP_035028881.1

59. UDP-N-acetylglucosamine-N-acetylmuramyl-(pentapeptide)pyrophosphoryl-undecaprenol N-acetylglucosamine transferase, EC 2.4.1.227
   UDP-N-acetyl-D-glucosamine + Undecaprenyl-diphospho-N-acetylmuramoyl-L-alanyl-D-glutamyl-meso-2,6-diaminopimeloyl-D-alanyl-D-alanine → H+ + Undecaprenyl-diphospho-N-acetylmuramoyl-(N-acetylglucosamine)-L-ala-D-glu-meso-2,6-diaminopimeloyl-D-ala-D-ala + UDP  (cytosol)
   Genes: WP_035028877.1

60. Fatty-acid-CoA thioesterase (tetradecanoate), EC 3.1.2.2
   H2O + Tetradecanoyl-CoA (n-C14:0CoA) → CoA + H+ + Tetradecanoate (n-C14:0)  (cytosol)
   Genes: WP_035031978.1

61. Fatty-acid-CoA thioesterase (hexadecanoate), EC 3.1.2.22
   H2O + Palmitoyl-CoA (n-C16:0CoA) → CoA + H+ + Hexadecanoate (n-C16:0)  (cytosol)
   Genes: WP_035031978.1

62. Fatty-acid-CoA ligase (tetradecenoate transport via vectoral Co-A coupling)
   ATP [cytosol] + CoA [cytosol] + H+ [periplasm] + Tetradecenoate (n-C14:1) [periplasm] → AMP [cytosol] + H+ [cytosol] + Diphosphate [cytosol] + Tetradecenoyl-CoA (n-C14:1CoA) [cytosol]

63. Fatty-acid-CoA ligase (hexadecenoate transport via vectoral Co-A coupling)
   ATP [cytosol] + CoA [cytosol] + H+ [periplasm] + Hexadecenoate (n-C16:1) [periplasm] → AMP [cytosol] + H+ [cytosol] + Hexadecenoyl-CoA (n-C16:1CoA) [cytosol] + Diphosphate [cytosol]

64. Fatty-acid-CoA thioesterase (hexadecenoate)
   H2O + Hexadecenoyl-CoA (n-C16:1CoA) → CoA + H+ + Hexadecenoate (n-C16:1)  (cytosol)
   Genes: WP_035031978.1

65. Fatty-acid-CoA ligase (octadecanoate transport via vectoral Co-A coupling)
   ATP [cytosol] + CoA [cytosol] + H+ [periplasm] + Octadecanoate (n-C18:0) [periplasm] → AMP [cytosol] + H+ [cytosol] + Diphosphate [cytosol] + Stearoyl-CoA (n-C18:0CoA) [cytosol]

66. Fatty-acid-CoA ligase (hexanoate transport via vectoral Co-A coupling)
   ATP [cytosol] + CoA [cytosol] + H+ [periplasm] + Hexanoate (n-C6:0) [periplasm] → AMP [cytosol] + H+ [cytosol] + Hexanoyl-CoA (n-C6:0CoA) [cytosol] + Diphosphate [cytosol]

67. Glucosamine-1-phosphate N-acetyltransferase, EC 2.3.1.157
   Acetyl-CoA + D-Glucosamine 1-phosphate → N-Acetyl-D-glucosamine 1-phosphate + CoA + H+  (cytosol)
   Genes: WP_035030646.1

68. UDP-N-acetylglucosamine diphosphorylase, EC 2.7.7.23
   N-Acetyl-D-glucosamine 1-phosphate + H+ + UTP → Diphosphate + UDP-N-acetyl-D-glucosamine  (cytosol)
   Genes: WP_035030646.1

69. UDP-N-acetylglucosamine:undecaprenylphosphate N-acetylglucosamine -1-phosphate transferase
   UDP-N-acetyl-D-glucosamine + Undecaprenyl phosphate → UMP + Undecaprenyl diphospho N-acetyl-glucosamine  (cytosol)

70. UDP-N-acetylglucosamine 1-carboxyvinyltransferase, EC 2.5.1.7
   Phosphoenolpyruvate + UDP-N-acetyl-D-glucosamine → Phosphate + UDP-N-acetyl-3-O-(1-carboxyvinyl)-D-glucosamine  (cytosol)
   Genes: WP_035030268.1 or WP_035032394.1

71. UDP-N-acetylenolpyruvoylglucosamine reductase, EC 1.3.1.98
   H+ + NADPH + UDP-N-acetyl-3-O-(1-carboxyvinyl)-D-glucosamine → NADP+ + UDP-N-acetylmuramate  (cytosol)
   Genes: WP_035031947.1

72. UDP-N-acetylmuramoyl-L-alanine synthetase, EC 6.3.2.8
   L-Alanine + ATP + UDP-N-acetylmuramate → ADP + H+ + Phosphate + UDP-N-acetylmuramoyl-L-alanine  (cytosol)
   Genes: WP_035029076.1

73. UDP-N-acetylmuramoyl-L-alanyl-D-glutamate synthetase, EC 6.3.2.9
   ATP + D-Glutamate + UDP-N-acetylmuramoyl-L-alanine → ADP + H+ + Phosphate + UDP-N-acetylmuramoyl-L-alanyl-D-glutamate  (cytosol)
   Genes: WP_035028879.1

74. UDP-N-acetylmuramoyl-L-alanyl-D-glutamyl-meso-2,6-diaminopimelate synthetase, EC 6.3.2.13
   Meso-2,6-Diaminoheptanedioate + ATP + UDP-N-acetylmuramoyl-L-alanyl-D-glutamate → ADP + H+ + Phosphate + UDP-N-acetylmuramoyl-L-alanyl-D-gamma-glutamyl-meso-2,6-diaminopimelate  (cytosol)
   Genes: WP_035028885.1 or WP_035032342.1

75. Alpha-D-glucose cytidylyltransferase, EC 2.7.7.33
   CTP + D-Glucose 1-phosphate + H+ ⇌ Diphosphate + CDP-glucose  (cytosol)

76. CDP glucose 4 6 dehydratase, EC 4.2.1.45
   CDP-glucose → H2O + CDP-4-dehydro-6-deoxy-D-glucose  (cytosol)

77. CDP 4 dehydro 6 deoxyglucose reductase
   H+ + NADH + CDP-4-dehydro-6-deoxy-D-glucose → H2O + NAD+ + CDP-4-dehydro-3-6-dideoxy-D-glucose  (cytosol)

78. CDP abequose synthase
   H+ + NADH + CDP-4-dehydro-3-6-dideoxy-D-glucose → NAD+ + CDP-abequose  (cytosol)

79. Glucose-1-phosphate thymidylyltransferase, EC 2.7.7.24
   DTTP + D-Glucose 1-phosphate + H+ → DTDPglucose + Diphosphate  (cytosol)
   Genes: WP_035027295.1

80. DTDPglucose 4,6-dehydratase, EC 4.2.1.46
   DTDPglucose → DTDP-4-dehydro-6-deoxy-D-glucose + H2O  (cytosol)
   Genes: WP_035027299.1 or WP_035028288.1

81. DTDP-4-dehydrorhamnose 3,5-epimerase, EC 5.1.3.13
   DTDP-4-dehydro-6-deoxy-D-glucose → DTDP-4-dehydro-6-deoxy-L-mannose  (cytosol)
   Genes: WP_035027297.1

82. DTDP-4-dehydrorhamnose reductase, EC 1.1.1.133
   DTDP-4-dehydro-6-deoxy-L-mannose + H+ + NADPH → DTDP-L-rhamnose + NADP+  (cytosol)
   Genes: WP_035027301.1

83. UTP-glucose-1-phosphate uridylyltransferase (irreversible), EC 2.7.7.9
   D-Glucose 1-phosphate + H+ + UTP → Diphosphate + UDPglucose  (cytosol)
   Genes: WP_035029920.1

84. UDPglucose 6-dehydrogenase, EC 1.1.1.22
   H2O + 2 NAD+ + UDPglucose → 3 H+ + 2 NADH + UDP-D-glucuronate  (cytosol)
   Genes: WP_035027306.1

85. Glutamine-fructose-6-phosphate transaminase, EC 2.6.1.16
   D-Fructose 6-phosphate + L-Glutamine → D-Glucosamine 6-phosphate + L-Glutamate  (cytosol)
   Genes: WP_035030102.1

86. Phosphoglucosamine mutase, EC 5.4.2.10
   D-Glucosamine 1-phosphate ⇌ D-Glucosamine 6-phosphate  (cytosol)
   Genes: WP_035030206.1

87. Glutamate racemase, EC 5.1.1.3
   D-Glutamate ⇌ L-Glutamate  (cytosol)
   Genes: WP_035029475.1

88. Mannose-1-phosphate guanylyltransferase (GDP), EC 2.7.7.22
   GDP + H+ + D-Mannose 1-phosphate → GDP-D-mannose + Phosphate  (cytosol)

89. Murein D,D-carboxypeptidase (murein5p3p) (periplasm), EC 3.4.16.4
   H2O + Two linked disacharide pentapeptide and tripeptide murein units (uncrosslinked, middle of chain) → D-Alanine + Two linked disacharide tetrapeptide and tripeptide murein units (uncrosslinked, middle of chain)  (extracellular space)
   Genes: WP_035030993.1

90. Myo-inositol 1-phosphatase, EC 3.1.3.25
   H2O + 1D-myo-Inositol 1-phosphate → Myo-Inositol + Phosphate  (cytosol)
   Genes: WP_035028632.1

91. Murein polymerizing transglycosylase
   2 Undecaprenyl-diphospho-N-acetylmuramoyl-(N-acetylglucosamine)-L-ala-D-glu-meso-2,6-diaminopimeloyl-D-ala-D-ala → 2 H+ + Two linked disacharide pentapeptide murein units (uncrosslinked, middle of chain) + 2 Undecaprenyl diphosphate  (extracellular space)
   Genes: WP_084683626.1

92. Murein crosslinking transpeptidase 1A:(A2pm->D-ala) (periplasm)
   Two linked disacharide pentapeptide murein units (uncrosslinked, middle of chain) → D-Alanine + Two disacharide linked murein units, pentapeptide crosslinked tetrapeptide (A2pm->D-ala) (middle of chain)  (extracellular space)
   Genes: WP_084683626.1

93. Murein D,D-carboxypeptidase (murein5px4p) (periplasm), EC 3.4.16.4
   H2O + Two disacharide linked murein units, pentapeptide crosslinked tetrapeptide (A2pm->D-ala) (middle of chain) → D-Alanine + Two disacharide linked murein units, tetrapeptide corsslinked tetrapeptide (A2pm->D-ala) (middle of chain)  (extracellular space)
   Genes: WP_035030993.1

94. Murein crosslinking transpeptidase 1B:(A2pm->A2pm) (periplasm)
   Two linked disacharide pentapeptide murein units (uncrosslinked, middle of chain) → D-Alanyl-D-alanine + Two disacharide linked murein units, pentapeptide corsslinked tripeptide (A2pm->A2pm) (middle of chain)  (extracellular space)
   Genes: WP_084683626.1

95. Murein D,D-carboxypeptidase (murein5p5p) (periplasm), EC 3.4.16.4
   H2O + Two linked disacharide pentapeptide murein units (uncrosslinked, middle of chain) → D-Alanine + Two linked disacharide pentapeptide and tetrapeptide murein units (uncrosslinked, middle of chain)  (extracellular space)
   Genes: WP_035030993.1

96. Murein D,D-carboxypeptidase (murein5p4p) (periplasm), EC 3.4.16.4
   H2O + Two linked disacharide pentapeptide and tetrapeptide murein units (uncrosslinked, middle of chain) → D-Alanine + Two linked disacharide tetrapeptide murein units (uncrosslinked, middle of chain)  (extracellular space)
   Genes: WP_035030993.1

97. Murein polymerizing transglycosylase 2 (three linked units)
   Two linked disacharide pentapeptide murein units (uncrosslinked, middle of chain) + Undecaprenyl-diphospho-N-acetylmuramoyl-(N-acetylglucosamine)-L-ala-D-glu-meso-2,6-diaminopimeloyl-D-ala-D-ala → H+ + Three linked disacharide pentapeptide murein units (uncrosslinked, middle of chain) + Undecaprenyl diphosphate  (extracellular space)
   Genes: WP_084683626.1

98. Murein crosslinking transpeptidase 1A:(A2pm->D-ala) (periplasm)
   Three linked disacharide pentapeptide murein units (uncrosslinked, middle of chain) → 2 D-Alanine + Three disacharide linked murein units (pentapeptide crosslinked tetrapeptide (A2pm->D-ala) tetrapeptide corsslinked tetrapeptide (A2pm->D-ala)) (middle of chain)  (extracellular space)
   Genes: WP_084683626.1

99. Murein D,D-carboxypeptidase (murein5px4px4p) (periplasm), EC 3.4.16.4
   H2O + Three disacharide linked murein units (pentapeptide crosslinked tetrapeptide (A2pm->D-ala) tetrapeptide corsslinked tetrapeptide (A2pm->D-ala)) (middle of chain) → D-Alanine + Three disacharide linked murein units (tetrapeptide crosslinked tetrapeptide (A2pm->D-ala) & tetrapeptide corsslinked tetrapeptide (A2pm->D-ala)) (middle of chain)  (extracellular space)
   Genes: WP_035030993.1

100. Undecaprenyl-diphosphatase (periplasm)
   H2O + Undecaprenyl diphosphate → H+ + Phosphate + Undecaprenyl phosphate  (extracellular space)
   Genes: WP_035032294.1

101. O-antigen Acetyl-Transferase
   Acetyl-CoA + Undecaprenyl diphosphate galactose-rhamnose-mannose-abequose → CoA + Undecaprenyl diphosphate galactose-rhamnose-mannose-abequose-acetyl  (cytosol)

102. Undecaprenyl-diphosphatase
   H2O + Undecaprenyl diphosphate → H+ + Phosphate + Undecaprenyl phosphate  (cytosol)
   Genes: WP_035032294.1

103. Undecaprenyl-diphosphatase (periplasm)
   H2O + Undecaprenyl diphosphate → H+ + Phosphate + Undecaprenyl phosphate  (periplasm)
   Genes: WP_035032294.1

104. UDPgalactopyranose mutase, EC 5.4.99.9
   UDPgalactose → UDP-D-galacto-1,4-furanose  (cytosol)

Genes: WP_035027867.1, WP_035027863.1, WP_035029184.1, WP_035031206.1, WP_035031479.1, WP_035032012.1, WP_035027854.1, WP_035032676.1, WP_035030246.1, WP_035027860.1, WP_035031978.1, WP_035030646.1, WP_035027295.1, WP_035029920.1, WP_035030102.1, WP_035029475.1, WP_084683626.1, WP_035030993.1, WP_035028632.1, WP_035028881.1, WP_035030206.1, WP_035027297.1, WP_035027301.1, WP_035027299.1, WP_035028288.1, WP_035028885.1, WP_035032342.1, WP_035030268.1, WP_035032394.1, WP_035028877.1, WP_035028879.1, WP_035029076.1, WP_035031947.1, WP_035032294.1, WP_035027306.1, WP_035030243.1